Lipoprotein biosynthesis (diacylglyceryl transfer) in Flagellimonas alvinocaridis

Class: Protein modification. Proteins placed by automatic annotation (unreviewed entries).

Member: phosphatidylglycerol--prolipoprotein diacylglyceryl transferase (EC 2.5.1.145). Genes: lgt (EZV76_06125, A0A4S8RNG6)
  L-cysteinyl-[prolipoprotein] + a 1,2-diacyl-sn-glycero-3-phospho-(1'-sn-glycerol) = an S-1,2-diacyl-sn-glyceryl-L-cysteinyl-[prolipoprotein] + sn-glycerol 1-phosphate + H(+) [RHEA:56712]
